A KEGG organism pathway
Organism: Methylobacillus flagellatus (Prokaryotes > Bacteria > Betaproteobacteria > Methylobacillus)
Projected from a reference pathway through KEGG orthologs, so not all of it need apply to this organism.

Genes
- Mfla_0272: DNA-directed RNA polymerase subunit beta [K03043; EC 2.7.7.6]
- Mfla_0273: DNA-directed RNA polymerase subunit beta' [K03046; EC 2.7.7.6]
- Mfla_0304: DNA-directed RNA polymerase subunit alpha [K03040; EC 2.7.7.6]
- Mfla_0049: DNA-directed RNA polymerase subunit omega [K03060; EC 2.7.7.6]

The pathway described above: RNA polymerase - Methylobacillus flagellatus
KEGG pathway mfa03020
Class: Genetic Information Processing > Transcription
